Two-component system - Fodinisporobacter ferrooxydans
KEGG pathway ffe02020
Organism: Fodinisporobacter ferrooxydans (Prokaryotes > Bacteria > Bacilli > Fodinisporobacter)
Genes are placed on KEGG's reference pathway by orthology. The organism may not use every step.
Only part of this genome's gene assignments is listed here.
Class: Environmental Information Processing > Signal transduction

Two-component signal transduction systems enable bacteria to sense, respond, and adapt to changes in their environment or in their intracellular state. Each two-component system consists of a sensor protein-histidine kinase (HK) and a response regulator (RR). In the prototypical two-component pathway, the sensor HK phosphorylates its own conserved His residue in response to a signal(s) in the environment. Subsequently, the phosphoryl group of HK is transferred onto a specific Asp residue on the RR. The activated RR can then effect changes in cellular physiology, often by regulating gene expression. Two-component pathways thus often enable cells to sense and respond to stimuli by inducing changes in transcription.

Interactions and regulation (reference wiring, genes placed by orthology):
Oxygen is linked to LSG31_07540 [nreB] (relation type not given).
LSG31_07540 [nreB] activates LSG31_07545 [nreC] by phosphorylation.
LSG31_07545 [nreC] induces expression of LSG31_07540 [nreB], LSG31_07545 [nreC], narH and narI.
rpoN induces expression of LSG31_20265 [pilA].
The complex of LSG31_15915 [cheA] + LSG31_00085 [mcp] group (LSG31_00085 [mcp], LSG31_01170 [mcp], LSG31_02360 [mcp], LSG31_02605 [mcp], LSG31_02670 [mcp], LSG31_03260 [mcp], LSG31_03695 [mcp], LSG31_04045 [mcp], LSG31_05265 [mcp], LSG31_07640 [mcp], LSG31_08925 [mcp], LSG31_12275 [mcp], LSG31_15630 [mcp], LSG31_18230 [mcp], LSG31_20610 [mcp], LSG31_21220 [mcp], LSG31_22680 [mcp]) + LSG31_15920 [cheW] activates LSG31_04120 [cheY]/LSG31_15865 [cheY] and LSG31_15910 [cheB] by phosphorylation.
LSG31_15910 [cheB] inhibits LSG31_00085 [mcp] group by demethylation.
LSG31_17845 [cheR] activates LSG31_00085 [mcp] group by methylation.
LSG31_16565 [yesM]/LSG31_22615 [yesM] activates LSG31_22610 [yesN] by phosphorylation.
LSG31_03960 [flgM] inhibits LSG31_15935 [fliA].

Genes:
narH (LSG31_06380): nitrate reductase / nitrite oxidoreductase, beta subunit [K00371; EC 1.7.5.1, 1.7.99.-]
narH (LSG31_07510): nitrate reductase / nitrite oxidoreductase, beta subunit [K00371; EC 1.7.5.1, 1.7.99.-]
narI (LSG31_06370): nitrate reductase gamma subunit [K00374; EC 1.7.5.1, 1.7.99.-]
narI (LSG31_07520): nitrate reductase gamma subunit [K00374; EC 1.7.5.1, 1.7.99.-]
LSG31_17845: protein-glutamate O-methyltransferase CheR [K00575; EC 2.1.1.80]
LSG31_01610: thiolase family protein [K00626; EC 2.3.1.9]
LSG31_04875: acetyl-CoA C-acetyltransferase [K00626; EC 2.3.1.9]
wecB (LSG31_04880): UDP-N-acetylglucosamine 2-epimerase (non-hydrolysing) [K01791; EC 5.1.3.14]
wecB (LSG31_22285): UDP-N-acetylglucosamine 2-epimerase (non-hydrolysing) [K01791; EC 5.1.3.14]
pstS (LSG31_04060): phosphate transport system substrate-binding protein [K02040]
cpaB (LSG31_03335): (GenBank) Flp pilus assembly protein CpaB [K02279]
LSG31_03330: AAA family ATPase [K02282]
LSG31_03325: CpaF family protein [K02283; EC 7.4.2.8]
dnaA (LSG31_05775): chromosomal replication initiator protein [K02313]
LSG31_03960: flagellar biosynthesis anti-sigma factor FlgM [K02398]
LSG31_15935: FliA\/WhiG family RNA polymerase sigma factor [K02405]
LSG31_03920: flagellin [K02406]
LSG31_03610: flagellar motor protein [K02556]
LSG31_20265: prepilin-type N-terminal cleavage\/methylation domain-containing protein [K02650]
LSG31_03355: Flp family type IVb pilin [K02651]
rpoN (LSG31_03080): RNA polymerase sigma-54 factor [K03092]
dltA (LSG31_11895): D-alanine--poly(phosphoribitol) ligase subunit 1 [K03367; EC 6.1.1.13]
LSG31_00085: methyl-accepting chemotaxis protein [K03406]
LSG31_01170: methyl-accepting chemotaxis protein [K03406]
LSG31_02360: methyl-accepting chemotaxis protein [K03406]
LSG31_02605: methyl-accepting chemotaxis protein [K03406]
LSG31_02670: methyl-accepting chemotaxis protein [K03406]
LSG31_03260: methyl-accepting chemotaxis protein [K03406]
LSG31_03695: methyl-accepting chemotaxis protein [K03406]
LSG31_04045: methyl-accepting chemotaxis protein [K03406]
LSG31_05265: methyl-accepting chemotaxis protein [K03406]
LSG31_07640: methyl-accepting chemotaxis protein [K03406]
LSG31_08925: methyl-accepting chemotaxis protein [K03406]
LSG31_12275: methyl-accepting chemotaxis protein [K03406]
LSG31_15630: methyl-accepting chemotaxis protein [K03406]
LSG31_18230: methyl-accepting chemotaxis protein [K03406]
LSG31_20610: methyl-accepting chemotaxis protein [K03406]
LSG31_21220: methyl-accepting chemotaxis protein [K03406]
LSG31_22680: methyl-accepting chemotaxis protein [K03406]
LSG31_15915: chemotaxis protein CheA [K03407; EC 2.7.13.3]
LSG31_15920: chemotaxis protein CheW [K03408]
LSG31_15910: chemotaxis response regulator protein-glutamate methylesterase [K03412; EC 3.1.1.61, 3.5.1.44]
LSG31_04120: response regulator [K03413]
LSG31_15865: response regulator [K03413]
csrA (LSG31_03925): carbon storage regulator [K03563]
dltD (LSG31_11905): D-alanine transfer protein [K03740]
LSG31_22540: P-II family nitrogen regulator [K04751]
LSG31_07540: PAS domain-containing sensor histidine kinase [K07683; EC 2.7.13.3]
LSG31_07545: response regulator transcription factor [K07696]
spo0A (LSG31_19860): two-component system, response regulator, stage 0 sporulation protein A [K07699]
LSG31_19275: histidine kinase [K07704; EC 2.7.13.3]
LSG31_16565: sensor histidine kinase [K07718; EC 2.7.13.3]
LSG31_22615: sensor histidine kinase [K07718; EC 2.7.13.3]
LSG31_22610: response regulator transcription factor [K07720]
LSG31_18635: response regulator transcription factor [K07775]
dltC (LSG31_11885): D-alanine--poly(phosphoribitol) ligase subunit 2 [K14188; EC 6.1.1.13]
LSG31_03155: lantibiotic immunity ABC transporter MutG family permease subunit [K20492]
